Pathway: Oxidative phosphorylation - Pseudodesulfovibrio portus
KEGG pathway ppor00190
Organism: Pseudodesulfovibrio portus (Prokaryotes > Bacteria > Thermodesulfobacteriota > Pseudodesulfovibrio)
The steps and any description are KEGG's general ones. This genome's genes are matched to them by orthology.
Class: Metabolism > Energy metabolism

[Reactions]
* Succinate + Quinone => Fumarate + Hydroquinone. Quinone + Succinate <=> Hydroquinone + Fumarate (R02164, EC 1.3.5.1). Catalysed by succinate dehydrogenase flavoprotein subunit: fdrA_1 (JCM14722_05860), fdrA_2 (JCM14722_09080); succinate dehydrogenase iron-sulfur subunit: frdB_1 (JCM14722_05850), frdB_2 (JCM14722_09090); succinate dehydrogenase subunit C: frdC_1 (JCM14722_05870), frdC_2 (JCM14722_09070).
* Ubiquinone + NADH + H+ => Ubiquinol + NAD+. Ubiquinone + NADH + H+ + 4 H+ <=> Ubiquinol + NAD+ + 4 H+ (R11945, EC 7.1.1.2). Catalysed by NADH-quinone oxidoreductase subunit B: nuoB (JCM14722_06190); NADH-quinone oxidoreductase subunit C: JCM14722_06180; NADH-quinone oxidoreductase subunit D: nuoD1 (JCM14722_06170); NADH-quinone oxidoreductase subunit H: nuoH (JCM14722_06160); NADH-quinone oxidoreductase subunit I: JCM14722_06150; NADH-quinone oxidoreductase subunit J: JCM14722_06140; NADH-quinone oxidoreductase subunit K: JCM14722_06130; NADH-quinone oxidoreductase subunit M: nuoM2 (JCM14722_06090); NADH-quinone oxidoreductase subunit N: nuoN-1 (JCM14722_06080).

[Other genes on the map]
* JCM14722_25170: cytochrome-c oxidase [K02277; EC 7.1.1.9]
* coxC (JCM14722_25160): cytochrome oxidase subunit III [K02276; EC 7.1.1.9]
* JCM14722_25150: cytochrome c oxidase subunit 1 [K02274; EC 7.1.1.9]
* JCM14722_25180: cytochrome c oxidase subunit 2 [K02275; EC 7.1.1.9]
* cydA (JCM14722_15800): cytochrome ubiquinol oxidase subunit I [K00425; EC 7.1.1.7]
* cydB (JCM14722_15790): cytochrome c oxidase assembly protein [K00426; EC 7.1.1.7]
* atpA (JCM14722_20170): ATP synthase subunit alpha [K02111; EC 7.1.2.2, 7.2.2.1]
* atpD (JCM14722_20150): ATP synthase subunit beta [K02112; EC 7.1.2.2, 7.2.2.1]
* atpG (JCM14722_20160): ATP synthase gamma chain [K02115]
* atpH (JCM14722_20180): ATP synthase subunit delta [K02113]
* atpC (JCM14722_20140): ATP synthase epsilon chain [K02114]
* atpB (JCM14722_19660): ATP synthase subunit a [K02108]
* atpF (JCM14722_20190): ATP synthase subunit b [K02109]
* JCM14722_19670: hypothetical protein [K02110]
* ppaC (JCM14722_02920): manganese-dependent inorganic pyrophosphatase [K15986; EC 3.6.1.1]

[Modules complete in this genome]
* Cytochrome c oxidase, prokaryotes (M00155)
* F-type ATPase, prokaryotes and chloroplasts (M00157)
